Organism: Trichomonas vaginalis G3. Proteins placed by automatic annotation (unreviewed entries).

Sub-pathway: myo-inositol from D-glucose 6-phosphate
Step 1 of 2: inositol-3-phosphate synthase (EC 5.5.1.4). Genes: TVAG_476990 (A2DAC2), TVAG_358360 (A2ELE4), TVAG_292640 (A2F0D6), TVAG_292690 (A2F0E1), TVAG_407170 (A2F414), TVAG_045310 (A2FHG7)
  D-glucose 6-phosphate = 1D-myo-inositol 3-phosphate [RHEA:10716]
Step 2 of 2: inositol-phosphate phosphatase (EC 3.1.3.25). Genes: TVAG_372100 (A2E0Y1), TVAG_051080 (A2EER7), TVAG_144540 (A2G1B5)
  a myo-inositol phosphate + H2O = myo-inositol + phosphate [RHEA:24056]

Pathway: myo-inositol biosynthesis (polyol metabolism) in Trichomonas vaginalis G3.
